Pyruvate fermentation to lactate in Ananas comosus

Class: Fermentation. Proteins placed by automatic annotation (unreviewed entries).

Sub-pathway: (S)-lactate from pyruvate
Step 1 of 1: L-lactate dehydrogenase (EC 1.1.1.27). Genes: LOC109727047 (A0A6P5GV31), LOC109727043 (A0A6P5GXC2)
  (S)-lactate + NAD(+) = pyruvate + NADH + H(+) [RHEA:23444]
